Pathway: Quorum sensing - Aminithiophilus ramosus
KEGG pathway aram02024
Organism: Aminithiophilus ramosus (Prokaryotes > Bacteria > Synergistota > Aminithiophilus)
Genes are placed on KEGG's reference pathway by orthology. The organism may not use every step.
Class: Cellular Processes > Cellular community - prokaryotes

Quorum sensing (QS) is a regulatory system that allows bacteria to share information about cell density and adjust gene expression accordingly. All QS bacteria produce and release chemical signal molecules called autoinducers (AIs) that increase in concentration as a function of cell density. The most commonly studied AIs belong to one of the following three categories: acylated homoserine lactones, also referred to as AI-1, used by Gram-negative bacteria; peptide signals, used by Gram-positive bacteria; and AI-2, used by both Gram-negative and Gram-positive bacteria. QS can be divided into at least 4 steps: production of AIs by the bacterial cell; release of AIs, either actively or passively, into the surrounding environment; recognition of AIs by specific receptors; and leading to changes in gene regulation once they exceed a threshold concentration. The processes controlled by QS include virulence, competence, conjugation, antibiotic production, motility, sporulation, and biofilm formation.

Genes:
  KAR29_10760: anthranilate synthase component I family protein [K01657; EC 4.1.3.27]
  KAR29_10755: aminodeoxychorismate/anthranilate synthase component II [K01658; EC 4.1.3.27]
  KAR29_00515: response regulator [K07667]
  KAR29_10200: APC family permease [K20265]
  KAR29_08730: ABC transporter substrate-binding protein [K01999]
  KAR29_11160: ABC transporter substrate-binding protein [K01999]
  KAR29_03405: ABC transporter substrate-binding protein [K01999]
  KAR29_04475: ABC transporter substrate-binding protein [K01999]
  KAR29_08735: branched-chain amino acid ABC transporter permease [K01997]
  KAR29_11155: branched-chain amino acid ABC transporter permease [K01997]
  KAR29_03400: branched-chain amino acid ABC transporter permease [K01997]
  KAR29_04470: branched-chain amino acid ABC transporter permease [K01997]
  KAR29_08740: branched-chain amino acid ABC transporter permease [K01998]
  KAR29_11150: branched-chain amino acid ABC transporter permease [K01998]
  KAR29_03395: branched-chain amino acid ABC transporter permease [K01998]
  KAR29_04465: branched-chain amino acid ABC transporter permease [K01998]
  KAR29_08745: ABC transporter ATP-binding protein [K01995]
  KAR29_11145: ABC transporter ATP-binding protein [K01995]
  KAR29_03390: ABC transporter ATP-binding protein [K01995]
  KAR29_04460: ABC transporter ATP-binding protein [K01995]
  KAR29_08750: ABC transporter ATP-binding protein [K01996]
  KAR29_11140: ABC transporter ATP-binding protein [K01996]
  KAR29_03385: ABC transporter ATP-binding protein [K01996]
  KAR29_04455: ABC transporter ATP-binding protein [K01996]
  KAR29_13740: AMP-binding protein [K01897; EC 6.2.1.3]
  ribD (KAR29_07330): bifunctional diaminohydroxyphosphoribosylaminopyrimidine deaminase/5-amino-6-(5-phosphoribosylamino)uracil reductase RibD [K11752; EC 3.5.4.26, 1.1.1.193]
  KAR29_11895: DMT family transporter [K09936]
  KAR29_00920: peptide ABC transporter substrate-binding protein [K15580]
  KAR29_01570: peptide ABC transporter substrate-binding protein [K15580]
  KAR29_01565: ABC transporter permease [K15581]
  KAR29_00930: ABC transporter permease [K15582]
  KAR29_01560: ABC transporter permease [K15582]
  KAR29_00935: ABC transporter ATP-binding protein [K15583]
  KAR29_01555: ABC transporter ATP-binding protein [K15583]
  KAR29_01550: ATP-binding cassette domain-containing protein [K10823]
  KAR29_10085: DNA-binding protein [K02035]
  KAR29_11670: ABC transporter substrate-binding protein [K02035]
  KAR29_01410: ABC transporter substrate-binding protein [K02035]
  KAR29_02035: ABC transporter substrate-binding protein [K02035]
  KAR29_10080: ABC transporter permease [K02033]
  KAR29_11665: ABC transporter permease [K02033]
  KAR29_00640: ABC transporter permease [K02033]
  KAR29_01430: ABC transporter permease [K02033]
  KAR29_01975: ABC transporter permease [K02033]
  KAR29_02040: ABC transporter permease [K02033]
  KAR29_10075: ABC transporter permease [K02034]
  KAR29_11660: ABC transporter permease [K02034]
  KAR29_00635: ABC transporter permease [K02034]
  KAR29_01425: ABC transporter permease [K02034]
  KAR29_02045: ABC transporter permease [K02034]
  KAR29_10060: ABC transporter ATP-binding protein [K02031, K02032]
  KAR29_11655: ABC transporter ATP-binding protein [K02031]
  KAR29_00630: ABC transporter ATP-binding protein [K02031]
  KAR29_01420: ABC transporter ATP-binding protein [K02031]
  KAR29_01965: ABC transporter ATP-binding protein [K02031]
  KAR29_02050: ABC transporter ATP-binding protein [K02031]
  KAR29_11650: dipeptide ABC transporter ATP-binding protein [K02032]
  KAR29_00625: ATP-binding cassette domain-containing protein [K02032]
  KAR29_00940: dipeptide ABC transporter ATP-binding protein [K02032]
  KAR29_01415: ATP-binding cassette domain-containing protein [K02032]
  KAR29_01960: ABC transporter ATP-binding protein [K02032]
  KAR29_02055: ATP-binding cassette domain-containing protein [K02032]
  KAR29_08570: YidC/Oxa1 family membrane protein insertase [K03217]
  secE (KAR29_02820): preprotein translocase subunit SecE [K03073]
  secG (KAR29_02665): preprotein translocase subunit SecG [K03075]
  secY (KAR29_09025): preprotein translocase subunit SecY [K03076]
  yajC (KAR29_09330): preprotein translocase subunit YajC [K03210]
  secA (KAR29_04430): preprotein translocase subunit SecA [K03070; EC 7.4.2.8]
  ftsY (KAR29_02980): signal recognition particle-docking protein FtsY [K03110]
  ffh (KAR29_10385): signal recognition particle protein [K03106; EC 3.6.5.4]

Compounds on the reference map, across all species:
Oxygen; Orthophosphate; Sulfate; Succinate semialdehyde; 4-Aminobutanoate; L-Noradrenaline; L-Adrenaline; L-Fucose; N-Butyryl-L-homoserine lactone; N-(3-Oxooctanoyl)homoserine lactone; N-Heptanoylhomoserine lactone; N-(3-Hydroxy-7-cis-tetradecenoyl)homoserine lactone; 2-Heptyl-3-hydroxy-quinolone; AI-2; 3',5'-Cyclic diGMP; CAI-1; N-Acyl-L-homoserine lactone; cis-11-Methyl-2-dodecenoic acid; 2-Heptyl-4(1H)-quinolone; N-(4-Coumaroyl)-L-homoserine lactone; (4S)-4-Hydroxy-5-phosphooxypentane-2,3-dione; N-(3-Hydroxybutanoyl)-L-homoserine lactone; N-Hexanoyl-L-homoserine lactone; N-(3-Oxohexanoyl)-L-homoserine lactone; N-Octanoyl-L-homoserine lactone; N-3-Hydroxyoctanoyl-L-homoserine lactone; N-3-Oxo-dodecanoyl-L-homoserine lactone; cis-2-Dodecenoic acid; AIP-1; CSP; CSP; Blp; SHP2; SHP3; cCF10; iCF10; cAD1; iAD1; ComX pheromone; PhrA pentapeptide; PhrC pentapeptide; PhrE pentapeptide; PhrF pentapeptide; PhrG pentapeptide; PhrH pentapeptide; PhrK pentapeptide; NprX peptide; PapR peptide; AIP-2; AIP-3; AIP-4; AgrD peptide; AgrD1 peptide; GBAP; R-THMF

Related pathways:
  Flagellar assembly
